# GPRI1 targets

Organism: Arabidopsis thaliana
Source: PlantRegMap
Method: promoter scan with the factor's binding motif, no further support

Genes with the motif in their promoter (386):
AT5G49640, INT4, AT1G43171, CYP71B34, AT4G32370, FAB1C, AT1G67530, GEX1, AT2G41550, NFD5, UPM1, CXE18, MAP1A, CESA9, AT3G21450, AT5G36100, AT5G51260, AT1G50350, AT3G13882, MIR856, RKF3, AT5G26610, GLY1, AT4G31140, AT4G05265,
AT2G43220, AT4G23460, AT3G22250, AT4G22840, AT3G45440, AT5G37710, YSL7, AT1G23140, PDV2, AT4G03165, AT5G59360, PSAE-2, XLG3, AT5G44970, CYCT1;2, AT5G09820, AT1G67890, AT1G66820, AT2G20690, AT4G03580, AT2G33840, MYB74, AT5G65910, CRR1, AT4G33985,
TYRDC, DXR, WNK10, AT2G32179, AT3G53870, AT1G77310, AT2G37600, AT2G39420, NRT1.8, AT4G36580, MIR156c, AT1G12790, AT3G51190, AT1G15450, AT1G48560, JMJ18, ACD1-LIKE, BCS1, AT1G12540, AT3G20870, Cpn60beta3, AT1G18170, AT4G19740, GIF3, GATA6,
LTA3, AT3G49950, AT3G61180, AT2G47370, AT1G04770, PSAT, AT1G24735, AT5G57210, PAT2, AACT1, AT2G15710, AT5G42120, AT1G19070, AT3G55485, AT5G19300, AT4G39790, AT4G19570, AT1G11050, GAMT1, AT2G27330, AT2G26692, TPR8, RecQl3, AT1G74220, AT2G47100,
AT1G58410, AT2G48075, LBD41, AT1G78476, SDH2-3, OPR2, RABH1d, AT2G22425, AT1G03743, AT2G27340, AT3G61240, AT4G00250, MAP18, RALFL18, NRPB2, AT4G03170, AT1G27170, GRXC1, AT5G16090, AT3G07640, AT4G35320, TOM2A, AT5G24050, XYL4, AT4G14450,
AT4G28815, TMM, AT1G63250, RPS6, GAD2, AT4G32700, IPK2BETA, TPX2, AT2G20250, PGL4, BGLU44, AT5G23110, RAD23C, HHP3, AT5G40847, AT5G04090, AT2G22730, TROL, AT2G38823, NAC042, UGT76E11, AT1G60995, AT2G16620, AT1G31940, AT1G68630,
AGL101, AT2G42390, AT1G79010, AT3G45900, GrxC5, AT4G17210, AT2G40640, ALC, AT2G36350, AT2G37070, AT3G45490, CBF2, AT4G17245, ARF8, AT3G13440, AT3G57580, RPS13A, AT1G61670, XIK, AT5G49470, AT1G19620, BAN, ALDH10A9, AT1G54930, AT3G62260,
HHP2, AT1G16940, PDIL2-3, SOT12, AT5G62780, AT3G50430, BGAL11, AT4G37560, SDH6, AT1G61700, AIP3, AT3G05170, RIN13, AT1G62290, AT5G02450, RPN1B, CXE13, RGF4, AT3G36659, AT4G01810, AT1G03810, EARLI1, SSP4b, AT1G78172, AT1G34418,
MBD10, SEP1, AT3G58670, AT4G05270, MBD4, CPFTSY, PLIM2c, FBL17, AT1G47578, PUP12, AT4G33100, AT5G24316, AT2G28080, PSBP-1, XTH25, AT3G21410, AT5G66607, AT5G37320, AT3G07320, AT4G01040, AT2G42550, WRI4, AT3G10820, CYCP4;3, AT4G13220,
AT5G50780, CSLA02, AT1G57610, AT1G74205, ATCHR12, AT1G61000, UGT84A3, AT5G08360, AT1G34910, SUMO3, AT2G16018, AT4G28480, AT4G27050, AT5G59170, FSD2, AT4G20080, AT1G03150, AT5G51890, AT5G55680, LOL1, AT3G43590, AT1G64628, AT5G11080, AT1G53350, AT1G48580,
U49.1, AT5G44050, AT3G04490, UGT75B1, AT1G56050, AT2G45850, AT5G54215, Hop3, AT5G22700, WTF1, AT1G73580, AT4G35335, AT5G57750, PWP2, AT2G42425, AT2G16050, AT4G36515, AT3G28320, AT1G20690, AT4G02220, AT2G29710, AT1G32810, ERF10, UVH1, LBD5,
AT2G16020, AT5G20200, MLO1, TNO1, ATCG00040, AT5G01910, CYP705A9, AT1G24350, AT4G18080, AT3G48400, MIR447a, AT1G51530, AT4G39860, IDL2, AT1G11340, AT1G73920, CDR1, CKS1, AT5G61100, AT5G10060, AT1G75580, AT1G69818, AT3G06335, AT1G58310, AT4G16840,
AT5G47150, AT5G10680, CYCB2;1, AT1G79190, MIR399b, SLD2, AT3G58320, AT5G19920, SYN2, emb1027, AT1G03140, AT1G80360, AT2G25270, AT2G27480, AT3G30805, AT3G32960, AT2G44280, AT2G48000, AT3G03726, NF-YB11, AT1G30282, AT1G36390, SDP1-LIKE, RTNLB13, AT4G22850,
AT5G38920, AT5G58880, AT2G32140, GLR1.3, AT5G38210, TH9, AT3G09800, AT2G31480, AT3G09863, AT5G52090, AT2G43310, EYA, AT1G08790, DOT2, AT3G04500, AT1G53040, AT2G43300, AT1G32950, CBSX4, AT2G35840, AT1G64100, AT1G56380, PUM20, AT4G37235, ARF19,
CPK14, AT3G20930, AT1G08750, AOC2, PAP6, AT2G47380, WRKY42, AT2G30460, AT4G05310, AT4G16090, AGP1, DEG14, AT1G63960, AT2G30630, AT4G33590, AT3G04560, AT5G52450, AT3G01311, AT2G03560, AT5G06740, PLDDELTA, AT5G54300, PUM14, UTR5, AT1G09040,
ATK4, ACS6, AT5G42680, AT3G53860, AGP26, AT4G37180, AT5G10690, AT4G26620, AT1G65295, AT5G10695, AT1G70380

Transcription factor gene: AT2G20570
Family: G2-like
Product: GBF's pro-rich region-interacting factor 1
